Pathway: Polyketide sugar unit biosynthesis - Anaerobutyricum hallii
KEGG pathway ehl00523
Organism: Anaerobutyricum hallii (Prokaryotes > Bacteria > Clostridia > Anaerobutyricum)
Genes are placed on KEGG's reference pathway by orthology. The organism may not use every step.
Class: Metabolism > Metabolism of terpenoids and polyketides

## dTDP-L-Rha biosynthesis, Glc-1P => dTDP-L-Rha (module M00793, complete in this genome)
(1) D-Glucose 1-phosphate => dTDP-glucose. dTTP + D-Glucose 1-phosphate <=> Diphosphate + dTDP-glucose (R02328, EC 2.7.7.24). Catalysed by glucose-1-phosphate thymidylyltransferase: EHLA_0296, EHLA_3126.
(2) dTDP-glucose => dTDP-4-oxo-6-deoxy-D-glucose. dTDP-glucose <=> dTDP-4-oxo-6-deoxy-D-glucose + H2O (R06513, EC 4.2.1.46). Catalysed by dTDP-glucose 4,6-dehydratase: EHLA_0295.
(3) dTDP-4-oxo-6-deoxy-D-glucose <=> dTDP-4-dehydro-beta-L-rhamnose (R06514, EC 5.1.3.13). Catalysed by dTDP-4-dehydrorhamnose 3,5-epimerase: EHLA_0293.
(4) dTDP-4-dehydro-beta-L-rhamnose => dTDP-L-rhamnose. dTDP-L-rhamnose + NADP+ <=> dTDP-4-dehydro-beta-L-rhamnose + NADPH + H+ (R02777, EC 1.1.1.133). Catalysed by dTDP-4-dehydrorhamnose reductase: EHLA_0294.

## Modules complete in this genome
* dTDP-L-Rha biosynthesis, Glc-1P => dTDP-L-Rha (M00793)
